Pentose and glucuronate interconversion in Cyclobacterium amurskyense

Class: Carbohydrate metabolism. Proteins placed by automatic annotation (unreviewed entries).

Member: glucuronate isomerase (EC 5.3.1.12). Genes: uxaC (CA2015_2627, A0A0H4PGT6)
  D-glucuronate = D-fructuronate [RHEA:13049]
  aldehydo-D-galacturonate = keto-D-tagaturonate [RHEA:27702]
Member: mannonate dehydratase (EC 4.2.1.8). Genes: CA2015_4082 (A0A0H4PGY0), CA2015_4463 (A0A0H4PHZ7), uxuA (CA2015_3783, A0A0H4PJD2), uxuA (CA2015_4519, A0A0H4PZL6)
  D-mannonate = 2-dehydro-3-deoxy-D-gluconate + H2O [RHEA:20097]
